# Purine metabolism - Neisseria dumasiana
KEGG pathway ndu00230
Organism: Neisseria dumasiana (Prokaryotes > Bacteria > Betaproteobacteria > Neisseria)
Derived from the reference map by orthology, which does not show that the pathway is active here.
Class: Metabolism > Nucleotide metabolism

## De novo purine biosynthesis, PRPP + glutamine => IMP (module M00048, complete in this genome)
(1) 5-Phospho-alpha-D-ribose 1-diphosphate + L-Glutamine => 5-Phosphoribosylamine. 5-Phosphoribosylamine + Diphosphate + L-Glutamate <=> L-Glutamine + 5-Phospho-alpha-D-ribose 1-diphosphate + H2O (R01072, EC 2.4.2.14). Catalysed by amidophosphoribosyltransferase: purF (LVJ88_05005).
(2) 5-Phosphoribosylamine => 5'-Phosphoribosylglycinamide. ATP + 5-Phosphoribosylamine + Glycine <=> ADP + Orthophosphate + 5'-Phosphoribosylglycinamide (R04144, EC 6.3.4.13). Catalysed by phosphoribosylamine---glycine ligase: purD (LVJ88_12175).
(3) 5'-Phosphoribosylglycinamide => 5'-Phosphoribosyl-N-formylglycinamide. 10-Formyltetrahydrofolate + 5'-Phosphoribosylglycinamide <=> Tetrahydrofolate + 5'-Phosphoribosyl-N-formylglycinamide (R04325, EC 2.1.2.2). Catalysed by phosphoribosylglycinamide formyltransferase 1: purN (LVJ88_03645).
(4) 5'-Phosphoribosyl-N-formylglycinamide => 2-(Formamido)-N1-(5'-phosphoribosyl)acetamidine. ATP + 5'-Phosphoribosyl-N-formylglycinamide + L-Glutamine + H2O <=> ADP + Orthophosphate + 2-(Formamido)-N1-(5'-phosphoribosyl)acetamidine + L-Glutamate (R04463, EC 6.3.5.3). Catalysed by phosphoribosylformylglycinamidine synthase: purL (LVJ88_04670).
(5) 2-(Formamido)-N1-(5'-phosphoribosyl)acetamidine => Aminoimidazole ribotide. ATP + 2-(Formamido)-N1-(5'-phosphoribosyl)acetamidine <=> ADP + Orthophosphate + Aminoimidazole ribotide (R04208, EC 6.3.3.1). Catalysed by phosphoribosylformylglycinamidine cyclo-ligase: purM (LVJ88_02745).
(6) Aminoimidazole ribotide => 5-Carboxyamino-1-(5-phospho-D-ribosyl)imidazole. ATP + Aminoimidazole ribotide + HCO3- <=> ADP + Orthophosphate + 5-Carboxyamino-1-(5-phospho-D-ribosyl)imidazole (R07404, EC 6.3.4.18). Catalysed by 5-(carboxyamino)imidazole ribonucleotide synthase: LVJ88_06310.
(7) 5-Carboxyamino-1-(5-phospho-D-ribosyl)imidazole <=> 1-(5-Phospho-D-ribosyl)-5-amino-4-imidazolecarboxylate (R07405, EC 5.4.99.18). Catalysed by 5-(carboxyamino)imidazole ribonucleotide mutase: purE (LVJ88_05220).
(8) 1-(5-Phospho-D-ribosyl)-5-amino-4-imidazolecarboxylate <=> 1-(5'-Phosphoribosyl)-5-amino-4-(N-succinocarboxamide)-imidazole. ATP + 1-(5-Phospho-D-ribosyl)-5-amino-4-imidazolecarboxylate + L-Aspartate <=> ADP + Orthophosphate + 1-(5'-Phosphoribosyl)-5-amino-4-(N-succinocarboxamide)-imidazole (R04591, EC 6.3.2.6). Catalysed by phosphoribosylaminoimidazole-succinocarboxamide synthase: LVJ88_07900.
(9) 1-(5'-Phosphoribosyl)-5-amino-4-(N-succinocarboxamide)-imidazole <=> 1-(5'-Phosphoribosyl)-5-amino-4-imidazolecarboxamide. 1-(5'-Phosphoribosyl)-5-amino-4-(N-succinocarboxamide)-imidazole <=> Fumarate + 1-(5'-Phosphoribosyl)-5-amino-4-imidazolecarboxamide (R04559, EC 4.3.2.2). Catalysed by adenylosuccinate lyase: purB (LVJ88_11430).
(10) 1-(5'-Phosphoribosyl)-5-amino-4-imidazolecarboxamide => 1-(5'-Phosphoribosyl)-5-formamido-4-imidazolecarboxamide. 10-Formyltetrahydrofolate + 1-(5'-Phosphoribosyl)-5-amino-4-imidazolecarboxamide <=> Tetrahydrofolate + 1-(5'-Phosphoribosyl)-5-formamido-4-imidazolecarboxamide (R04560, EC 2.1.2.3). Catalysed by phosphoribosylaminoimidazolecarboxamide formyltransferase / IMP cyclohydrolase: purH (LVJ88_10415).
(11) 1-(5'-Phosphoribosyl)-5-formamido-4-imidazolecarboxamide <=> IMP. IMP + H2O <=> 1-(5'-Phosphoribosyl)-5-formamido-4-imidazolecarboxamide (R01127, EC 3.5.4.10). Catalysed by phosphoribosylaminoimidazolecarboxamide formyltransferase / IMP cyclohydrolase: purH.

## Guanine ribonucleotide biosynthesis, IMP => GDP,GTP (module M00050, complete in this genome)
(1) IMP => Xanthosine 5'-phosphate. IMP + NAD+ + H2O <=> Xanthosine 5'-phosphate + NADH + H+ (R01130, EC 1.1.1.205). Catalysed by IMP dehydrogenase: guaB (LVJ88_02285).
(2) Xanthosine 5'-phosphate => GMP. ATP + Xanthosine 5'-phosphate + Ammonia <=> AMP + Diphosphate + GMP (R01230, EC 6.3.5.2). Catalysed by GMP synthase (glutamine-hydrolysing): guaA (LVJ88_09585). Alternatively: ATP + Xanthosine 5'-phosphate + L-Glutamine + H2O <=> AMP + Diphosphate + GMP + L-Glutamate (R01231, EC 6.3.5.2). Catalysed by GMP synthase (glutamine-hydrolysing): guaA.
(3) GMP <=> GDP. ATP + GMP <=> ADP + GDP (R00332, EC 2.7.4.8). Catalysed by guanylate kinase: gmk (LVJ88_08635).
(4) GDP <=> GTP. ATP + GDP <=> ADP + GTP (R00330, EC 2.7.4.6). Catalysed by nucleoside-diphosphate kinase: ndk (LVJ88_04850).

## Adenine ribonucleotide biosynthesis, IMP => ADP,ATP (module M00049, complete in this genome)
(1) IMP => N6-(1,2-Dicarboxyethyl)-AMP. GTP + IMP + L-Aspartate <=> GDP + Orthophosphate + N6-(1,2-Dicarboxyethyl)-AMP (R01135, EC 6.3.4.4). Catalysed by adenylosuccinate synthase: LVJ88_08770.
(2) N6-(1,2-Dicarboxyethyl)-AMP => AMP. N6-(1,2-Dicarboxyethyl)-AMP <=> Fumarate + AMP (R01083, EC 4.3.2.2). Catalysed by adenylosuccinate lyase: purB.
(3) AMP <=> ADP. ATP + AMP <=> 2 ADP (R00127, EC 2.7.4.3). Catalysed by adenylate kinase: adk (LVJ88_05120).
(4) ADP <=> ATP. ATP + NDP <=> ADP + Nucleoside triphosphate (R00331, EC 2.7.4.6). Catalysed by nucleoside-diphosphate kinase: ndk.

## Deoxyribonucleotide biosynthesis, ADP/GDP/CDP/UDP => dATP/dGTP/dCTP/dUTP (module M00053, complete in this genome)
(1) ADP => dADP. dADP + Thioredoxin disulfide + H2O <=> Thioredoxin + ADP (R02017, EC 1.17.4.1). Catalysed by ribonucleoside-diphosphate reductase alpha chain: nrdA (LVJ88_04445); ribonucleoside-diphosphate reductase beta chain: nrdB (LVJ88_04465).
(2) dADP <=> dATP. ATP + dADP <=> ADP + dATP (R01137, EC 2.7.4.6). Catalysed by nucleoside-diphosphate kinase: ndk.
(3) New starting compound: GDP => dGDP. dGDP + Thioredoxin disulfide + H2O <=> GDP + Thioredoxin (R02019, EC 1.17.4.1). Catalysed by ribonucleoside-diphosphate reductase alpha chain: nrdA; ribonucleoside-diphosphate reductase beta chain: nrdB.
(4) dGDP <=> dGTP. ATP + dGDP <=> ADP + dGTP (R01857, EC 2.7.4.6). Catalysed by nucleoside-diphosphate kinase: ndk.
(5) New starting compound: CDP => dCDP. dCDP + Thioredoxin disulfide + H2O <=> Thioredoxin + CDP (R02024, EC 1.17.4.1). Catalysed by ribonucleoside-diphosphate reductase alpha chain: nrdA; ribonucleoside-diphosphate reductase beta chain: nrdB.
(6) dCDP => dCTP. ATP + dCDP <=> ADP + dCTP (R02326, EC 2.7.4.6). Catalysed by nucleoside-diphosphate kinase: ndk.
(7) New starting compound: UDP => dUDP. dUDP + Thioredoxin disulfide + H2O <=> Thioredoxin + UDP (R02018, EC 1.17.4.1). Catalysed by ribonucleoside-diphosphate reductase alpha chain: nrdA; ribonucleoside-diphosphate reductase beta chain: nrdB.
(8) dUDP => dUTP. ATP + dUDP <=> ADP + dUTP (R02331, EC 2.7.4.6). Catalysed by nucleoside-diphosphate kinase: ndk.

## Adenine ribonucleotide degradation, AMP => Urate (module M00958, partly present)
(1) AMP => IMP. Reaction R00181. No gene is listed for this step.
(2) IMP => Inosine. IMP + H2O <=> Inosine + Orthophosphate (R01126, EC 3.1.3.5). Catalysed by 5'/3'-nucleotidase: surE (LVJ88_09570); 5'-nucleotidase / UDP-sugar diphosphatase: ushA (LVJ88_06745).
(3) From the substrate of step 1: AMP => Adenosine. AMP + H2O <=> Adenosine + Orthophosphate (R00183, EC 3.1.3.5). Catalysed by 5'/3'-nucleotidase: surE; 5'-nucleotidase / UDP-sugar diphosphatase: ushA.
(4) Adenosine => Inosine. Adenosine + H2O <=> Inosine + Ammonia (R01560, EC 3.5.4.4). Catalysed by purine-nucleoside/S-methyl-5'-thioadenosine phosphorylase / adenosine deaminase: pgeF (LVJ88_04950).
(5) Inosine <=> Hypoxanthine. Inosine + Orthophosphate <=> Hypoxanthine + alpha-D-Ribose 1-phosphate (R01863, EC 2.4.2.1). Catalysed by purine-nucleoside/S-methyl-5'-thioadenosine phosphorylase / adenosine deaminase: pgeF.
(6) Hypoxanthine => Xanthine. Reaction R01768 or R01769. No gene is listed for this step.
(7) Xanthine => Urate. Reaction R02103 or R02107. No gene is listed for this step.

## Guanine ribonucleotide degradation, GMP => Urate (module M00959, partly present)
(1) GMP => Guanosine. GMP + H2O <=> Guanosine + Orthophosphate (R01227, EC 3.1.3.5). Catalysed by 5'/3'-nucleotidase: surE; 5'-nucleotidase / UDP-sugar diphosphatase: ushA.
(2) Guanosine <=> Guanine. Guanosine + Orthophosphate <=> Guanine + alpha-D-Ribose 1-phosphate (R02147, EC 2.4.2.1). Catalysed by purine-nucleoside/S-methyl-5'-thioadenosine phosphorylase / adenosine deaminase: pgeF.
(3) Guanine => Xanthine. Reaction R01676. No gene is listed for this step.
(4) Xanthine => Urate. Reaction R02103 or R02107. No gene is listed for this step.

## Further reactions
* 5-Hydroxyisourate => 5-Hydroxy-2-oxo-4-ureido-2,5-dihydro-1H-imidazole-5-carboxylate. 5-Hydroxyisourate + H2O <=> 5-Hydroxy-2-oxo-4-ureido-2,5-dihydro-1H-imidazole-5-carboxylate (R06601, EC 3.5.2.17). Catalysed by 5-hydroxyisourate hydrolase: uraH (LVJ88_06890).
* D-Ribose 5-phosphate => 5-Phospho-alpha-D-ribose 1-diphosphate. ATP + D-Ribose 5-phosphate <=> AMP + 5-Phospho-alpha-D-ribose 1-diphosphate (R01049, EC 2.7.6.1). Catalysed by ribose-phosphate pyrophosphokinase: LVJ88_02910.
* 1-(5'-Phosphoribosyl)-5-amino-4-imidazolecarboxamide <=> 5-Amino-4-imidazolecarboxyamide. 1-(5'-Phosphoribosyl)-5-amino-4-imidazolecarboxamide + Diphosphate <=> 5-Amino-4-imidazolecarboxyamide + 5-Phospho-alpha-D-ribose 1-diphosphate (R04378, EC 2.4.2.7). Catalysed by adenine phosphoribosyltransferase: LVJ88_08630.
* Hypoxanthine => IMP. IMP + Diphosphate <=> Hypoxanthine + 5-Phospho-alpha-D-ribose 1-diphosphate (R01132, EC 2.4.2.8). Catalysed by hypoxanthine phosphoribosyltransferase: LVJ88_10920.
* dAMP <=> dADP. ATP + dAMP <=> ADP + dADP (R01547, EC 2.7.4.3). Catalysed by adenylate kinase: adk.
* dAMP <=> Deoxyadenosine. dAMP + H2O <=> Deoxyadenosine + Orthophosphate (R02088, EC 3.1.3.5). Catalysed by 5'/3'-nucleotidase: surE; 5'-nucleotidase / UDP-sugar diphosphatase: ushA.
* AMP <=> Adenine. AMP + Diphosphate <=> Adenine + 5-Phospho-alpha-D-ribose 1-diphosphate (R00190, EC 2.4.2.7). Catalysed by adenine phosphoribosyltransferase: LVJ88_08630.
* Adenosine <=> Adenine. Adenosine + Orthophosphate <=> Adenine + alpha-D-Ribose 1-phosphate (R01561, EC 2.4.2.1). Catalysed by purine-nucleoside/S-methyl-5'-thioadenosine phosphorylase / adenosine deaminase: pgeF.
* Xanthine => Xanthosine 5'-phosphate. Xanthosine 5'-phosphate + Diphosphate <=> Xanthine + 5-Phospho-alpha-D-ribose 1-diphosphate (R02142, EC 2.4.2.8). Catalysed by hypoxanthine phosphoribosyltransferase: LVJ88_10920.
* Xanthosine 5'-phosphate => Xanthosine. Xanthosine 5'-phosphate + H2O <=> Xanthosine + Orthophosphate (R02719, EC 3.1.3.5). Catalysed by 5'/3'-nucleotidase: surE; 5'-nucleotidase / UDP-sugar diphosphatase: ushA.
* P1,P4-Bis(5'-adenosyl)tetraphosphate => ADP. P1,P4-Bis(5'-adenosyl)tetraphosphate + H2O <=> 2 ADP (R00125, EC 3.6.1.41). Catalysed by bis(5'-nucleosyl)-tetraphosphatase (symmetrical): LVJ88_06000.
* ATP => 3',5'-Cyclic AMP. ATP <=> 3',5'-Cyclic AMP + Diphosphate (R00089, EC 4.6.1.1). Catalysed by adenylate cyclase: LVJ88_12475.
* Guanine => GMP. GMP + Diphosphate <=> Guanine + 5-Phospho-alpha-D-ribose 1-diphosphate (R01229, EC 2.4.2.8). Catalysed by hypoxanthine phosphoribosyltransferase: LVJ88_10920.
* dGTP => dGMP. dGTP + H2O <=> dGMP + Diphosphate (R01855, EC 3.6.1.-). Catalysed by XTP/dITP diphosphohydrolase: rdgB (LVJ88_02090).
* dGMP <=> Deoxyguanosine. dGMP + H2O <=> Deoxyguanosine + Orthophosphate (R01968, EC 3.1.3.5). Catalysed by 5'/3'-nucleotidase: surE; 5'-nucleotidase / UDP-sugar diphosphatase: ushA.
* dGMP <=> dGDP. ATP + dGMP <=> ADP + dGDP (R02090, EC 2.7.4.8). Catalysed by guanylate kinase: gmk.
* N6-Succino-2-amino-2'-deoxyadenylate => dZMP. N6-Succino-2-amino-2'-deoxyadenylate <=> dZMP + Fumarate (R12851, EC 4.3.2.2). Catalysed by adenylosuccinate lyase: purB.
* dZMP => dZDP. dZMP + ATP <=> dZDP + ADP (R12852, EC 2.7.4.8). Catalysed by guanylate kinase: gmk.
* dZDP => dZTP. dZDP + ATP <=> dZTP + ADP (R12853, EC 2.7.4.6). Catalysed by nucleoside-diphosphate kinase: ndk.
* dGTP => Deoxyguanosine. dGTP + H2O <=> Deoxyguanosine + Triphosphate (R01856, EC 3.1.5.1). Catalysed by dGTPase: LVJ88_02225.
* GTP => Guanosine 3'-diphosphate 5'-triphosphate. ATP + GTP <=> AMP + Guanosine 3'-diphosphate 5'-triphosphate (R00429, EC 2.7.6.5). Catalysed by GTP pyrophosphokinase: LVJ88_03185; GTP diphosphokinase / guanosine-3',5'-bis(diphosphate) 3'-diphosphatase: LVJ88_08645.
* Guanosine 3'-diphosphate 5'-triphosphate <=> Guanosine 3',5'-bis(diphosphate). Guanosine 3'-diphosphate 5'-triphosphate + H2O <=> Guanosine 3',5'-bis(diphosphate) + Orthophosphate (R03409, EC 3.6.1.11, 3.6.1.40). Catalysed by exopolyphosphatase / guanosine-5'-triphosphate,3'-diphosphate pyrophosphatase: ppx (LVJ88_05845).
* Guanosine 3',5'-bis(diphosphate) <=> GDP. Guanosine 3',5'-bis(diphosphate) + H2O <=> GDP + Diphosphate (R00336, EC 3.1.7.2). Catalysed by GTP diphosphokinase / guanosine-3',5'-bis(diphosphate) 3'-diphosphatase: LVJ88_08645.
* GTP => 3',5'-Cyclic GMP. GTP <=> 3',5'-Cyclic GMP + Diphosphate (R00434, EC 4.6.1.1). Catalysed by adenylate cyclase: LVJ88_12475.
* IDP <=> ITP. ATP + IDP <=> ADP + ITP (R00722, EC 2.7.4.6). Catalysed by nucleoside-diphosphate kinase: ndk.
* ITP => IMP. ITP + H2O <=> IMP + Diphosphate (R00720, EC 3.6.1.66). Catalysed by XTP/dITP diphosphohydrolase: rdgB.
* ADP-ribose => D-Ribose 5-phosphate. ADP-ribose + H2O <=> AMP + D-Ribose 5-phosphate (R01054, EC 3.6.1.13, 3.6.1.-). Catalysed by ADP-ribose diphosphatase: LVJ88_04420.
* alpha-D-Ribose 1-phosphate <=> D-Ribose 5-phosphate (R01057, EC 5.4.2.2). Catalysed by phosphomannomutase / phosphoglucomutase: LVJ88_06660.
* XTP => Xanthosine 5'-phosphate. XTP + H2O <=> Xanthosine 5'-phosphate + Diphosphate (R02720, EC 3.6.1.66). Catalysed by XTP/dITP diphosphohydrolase: rdgB.
* dIDP <=> dITP. ATP + dIDP <=> ADP + dITP (R03530, EC 2.7.4.6). Catalysed by nucleoside-diphosphate kinase: ndk.
* dITP => 2'-Deoxyinosine 5'-phosphate. dITP + H2O <=> 2'-Deoxyinosine 5'-phosphate + Diphosphate (R03531, EC 3.6.1.66). Catalysed by XTP/dITP diphosphohydrolase: rdgB.
* 3'-AMP => Adenosine. 3'-AMP + H2O <=> Adenosine + Orthophosphate (R01562, EC 3.1.3.6). Catalysed by 5'/3'-nucleotidase: surE.
* Guanosine 3'-phosphate => Guanosine. Guanosine 3'-phosphate + H2O <=> Guanosine + Orthophosphate (R02148, EC 3.1.3.6). Catalysed by 5'/3'-nucleotidase: surE.
* Sulfate => Adenylyl sulfate. ATP + Sulfate <=> Diphosphate + Adenylyl sulfate (R00529, EC 2.7.7.4). Catalysed by sulfate adenylyltransferase subunit 1: LVJ88_04350; sulfate adenylyltransferase subunit 2: cysD (LVJ88_09725).

## Modules complete in this genome
* De novo purine biosynthesis, PRPP + glutamine => IMP (M00048)
* Adenine ribonucleotide biosynthesis, IMP => ADP,ATP (M00049)
* Guanine ribonucleotide biosynthesis, IMP => GDP,GTP (M00050)
* Deoxyribonucleotide biosynthesis, ADP/GDP/CDP/UDP => dATP/dGTP/dCTP/dUTP (M00053)
* PRPP biosynthesis, ribose-5P => PRPP (M00005)
